# Predicted complex GTF2IRD2-GTF2IRD2B-MVD
Organism: Homo sapiens
Complex Portal accession: CPX-10722

Components:
MVD (Diphosphomevalonate decarboxylase, UniProt P53602)
GTF2IRD2B (General transcription factor II-I repeat domain-containing protein 2B, UniProt Q6EKJ0)
GTF2IRD2 (General transcription factor II-I repeat domain-containing protein 2A, UniProt Q86UP8)

hu.MAP: huMAP3_12237.1
Evidence: machine learning method evidence used in automatic assertion (ECO:0008004)